Gut microbiome atlas model msp_0718: Aminoacyl-tRNA biosynthesis
Organism: unclassified Rhodospirillales (metagenomic species pangenome msp_0718)
17 reactions.
The model file names no subsystems; reactions are grouped by the subsystem or pathway that their identifiers have in BiGG, VMH, KEGG or MetaCyc, so a group may be only a fragment of its pathway.

- ATP + H+ + L-Tyrosine + tRNA(Tyr) => PPi + AMP + L-Tyrosyl-tRNA(Tyr) in the cytosol. L-Tyrosine:tRNA(Tyr) ligase (AMP-forming) (EC 6.1.1.1), no gene assigned.
- ATP + L-Alanine + H+ + tRNA(Ala) => PPi + AMP + L-Alanyl-tRNA in the cytosol. L-Alanine:tRNA(Ala) ligase (AMP-forming) (EC 6.1.1.7), no gene assigned.
- ATP + L-Arginine + H+ + tRNA(Arg) => PPi + AMP + L-Arginyl-tRNA in the cytosol. L-Arginine:tRNA(Arg) ligase (AMP-forming) (EC 6.1.1.19), no gene assigned.
- ATP + H+ + L-Asparagine + tRNA(Asn) => PPi + AMP + Asn-tRNA(Asn) in the cytosol. L-Asparagine:tRNA(Asn) ligase (AMP-forming) (EC 6.1.1.22), no gene assigned.
- ATP + H+ + L-Cysteine + tRNA(Cys) => PPi + AMP + L-Cysteinyl-tRNA(Cys) in the cytosol. L-Cysteine:tRNA(Cys) ligase (AMP-forming) (EC 6.1.1.16), no gene assigned.
- ATP + Glycine + H+ + tRNA(Gly) => PPi + AMP + Glycyl-tRNA(Gly) in the cytosol. Glycine:tRNA(Gly) ligase (AMP-forming) (EC 6.1.1.14), no gene assigned.
- ATP + H+ + L-Histidine + tRNA(His) => PPi + AMP + L-Histidyl-tRNA(His) in the cytosol. L-Histidine:tRNA(His) ligase (AMP-forming) (EC 6.1.1.21), no gene assigned.
- ATP + H+ + L-Isoleucine + tRNA(Ile) => PPi + AMP + L-Isoleucyl-tRNA(Ile) in the cytosol. L-Isoleucine:tRNA(Ile) ligase (AMP-forming) (EC 6.1.1.5), no gene assigned.
- ATP + H+ + L-Leucine + tRNA(Leu) => PPi + AMP + L-Leucyl-tRNA in the cytosol. L-Leucine:tRNA(Leu) ligase (AMP-forming) (EC 6.1.1.4), no gene assigned.
- ATP + L-Methionine + H+ + tRNA(Met) => PPi + AMP + L-Methionyl-tRNA in the cytosol. L-Methionine:tRNAMet ligase (AMP-forming) (EC 6.1.1.10), no gene assigned.
- ATP + L-Phenylalanine + H+ + tRNA(Phe) => PPi + AMP + L-Phenylalanyl-tRNA(Phe) in the cytosol. L-Phenylalanine:tRNA(Ala) ligase (AMP-forming) (EC 6.1.1.20), no gene assigned.
- ATP + H+ + L-Proline + tRNA(Pro) => PPi + AMP + L-Prolyl-tRNA(Pro) in the cytosol. L-Proline:tRNA(Pro) ligase (AMP-forming) (EC 6.1.1.15), no gene assigned.
- ATP + L-Serine + tRNA(Ser) => PPi + AMP + L-Seryl-tRNA(Ser) in the cytosol. L-Serine:tRNA(Ser) ligase (AMP-forming) (EC 6.1.1.11), no gene assigned.
- ATP + L-Threonine + tRNA(Thr) => PPi + AMP + L-Threonyl-tRNA(Thr) in the cytosol. L-Threonine:tRNA(Thr) ligase (AMP-forming) (EC 6.1.1.3), no gene assigned.
- ATP + L-Tryptophan + H+ + tRNA(Trp) => PPi + AMP + L-Tryptophanyl-tRNA(Trp) in the cytosol. L-Tryptophan -tRNA(Trp) ligase (AMP-forming) (EC 6.1.1.2), no gene assigned.
- ATP + H+ + L-Valine + tRNA(Val) => PPi + AMP + L-Valyl-tRNA(Val) in the cytosol. L-Valine:tRNAVal ligase (AMP-forming) (EC 6.1.1.9), no gene assigned.
- ATP + L-Aspartate + H+ + tRNA(Asp) => PPi + AMP + L-Aspartyl-tRNA(Asp) in the cytosol. L-Aspartate:tRNA(Asp) ligase (AMP-forming) (EC 6.1.1.12, 6.1.1.23), no gene assigned.